# DNA damage response > DNA repair polymerase activities

Organism: Panicum hallii
Source: MapMan bin assignment (PLAZA 5.0)

DNA damage response > DNA repair polymerase activities > DNA polymerase eta (POLH) (1):
- Pahal.5G153000

DNA damage response > DNA repair polymerase activities > DNA polymerase theta (TEB) (1):
Pahal.3G403800

DNA damage response > DNA repair polymerase activities > DNA polymerase kappa (POLK) (1):
Pahal.9G166000

DNA damage response > DNA repair polymerase activities > DNA polymerase lambda (POLL) (1):
Pahal.4G270500

DNA damage response > DNA repair polymerase activities > DNA polymerase (REV1) (1):
- Pahal.4G034700

DNA damage response > DNA repair polymerase activities > DNA polymerase zeta heterodimer (2):
Pahal.2G485300, Pahal.6G285800

Identifier: 14.2
Parent bin: DNA damage response
Child terms with annotated genes: DNA damage response > DNA repair polymerase activities > DNA polymerase eta (POLH) (1); DNA damage response > DNA repair polymerase activities > DNA polymerase theta (TEB) (1); DNA damage response > DNA repair polymerase activities > DNA polymerase kappa (POLK) (1); DNA damage response > DNA repair polymerase activities > DNA polymerase lambda (POLL) (1); DNA damage response > DNA repair polymerase activities > DNA polymerase (REV1) (1); DNA damage response > DNA repair polymerase activities > DNA polymerase zeta heterodimer (2)
